# PARP1
Organism: Homo sapiens
Modification: phosphorylation
Evidence: text mining, prediction, high-throughput screens or automatic expansion of pathway diagrams; not curated as such by hand; the effect may be indirect
Protein name: Poly [ADP-ribose] polymerase 1

Proteins and sites reported downstream:
CDH5: Tyr658 [REACH; PMID 33333852]
IKBKG: Ser85 [REACH; PMID 21135871]
STAT3: Tyr705 [REACH; PMID 29501586, 32483468]; Ser727 [REACH; PMID 29501586]